Fructose and mannose metabolism - Moraxella catarrhalis 25239
KEGG pathway mcat00051
Organism: Moraxella catarrhalis 25239 (Prokaryotes > Bacteria > other Gammaproteobacteria > Moraxella)
Projected from a reference pathway through KEGG orthologs, so not all of it need apply to this organism.
Class: Metabolism > Carbohydrate metabolism

[Reactions]
D-Mannose 6-phosphate <=> D-Mannose 1-phosphate (R01818, EC 5.4.2.8). Catalysed by phosphomannomutase: algC (MC25239_01748).
D-Fructose 1,6-bisphosphate => D-Fructose 6-phosphate. D-Fructose 1,6-bisphosphate + H2O <=> D-Fructose 6-phosphate + Orthophosphate (R00762, EC 3.1.3.11). Catalysed by fructose-1,6-bisphosphatase I: fbp_2 (MC25239_00420).
D-Fructose 1,6-bisphosphate <=> D-Glyceraldehyde 3-phosphate. D-Fructose 1,6-bisphosphate <=> Glycerone phosphate + D-Glyceraldehyde 3-phosphate (R01068, EC 4.1.2.13). Catalysed by fructose-bisphosphate aldolase, class II: fda (MC25239_01017).
D-Glyceraldehyde 3-phosphate <=> Glycerone phosphate (R01015, EC 5.3.1.1). Catalysed by triosephosphate isomerase (TIM): tpiA (MC25239_01686).
D-Fructose 1-phosphate <=> Glycerone phosphate + D-Glyceraldehyde (R02568, EC 4.1.2.13). Catalysed by fructose-bisphosphate aldolase, class II: fda.
